# Lipid metabolism > lipid trafficking > endoplasmic reticulum-plastid lipid transfer

Organism: Cucumis sativus
Source: MapMan bin assignment (MapMan store resource 536)

Lipid metabolism > lipid trafficking > endoplasmic reticulum-plastid lipid transfer > phospholipid transverse translocation (14):
csav3_7g034680, csav3_6g004500, csav3_4g004510, csav3_6g013450, csav3_7g005820, csav3_6g051940, csav3_6g004510, csav3_4g027210, csav3_1g006380, csav3_3g018000, csav3_2g010880, csav3_5g033790, csav3_1g006390, csav3_5g032080

Lipid metabolism > lipid trafficking > endoplasmic reticulum-plastid lipid transfer > TGD lipid importer complex (3):
- csav3_7g002030
- csav3_6g003160
- csav3_1g044650

Lipid metabolism > lipid trafficking > endoplasmic reticulum-plastid lipid transfer > lipid trafficking cofactor (TGD4) (1):
- csav3_6g000270

Lipid metabolism > lipid trafficking > endoplasmic reticulum-plastid lipid transfer > lipid trafficking cofactor (TGD5) (1):
- csav3_4g034890

Lipid metabolism > lipid trafficking > endoplasmic reticulum-plastid lipid transfer > long-chain acyl-CoA synthetase (LACS9) (2):
- csav3_4g028240
- csav3_7g002420

Identifier: 5.7.3
Parent bin: Lipid metabolism > lipid trafficking
Child terms with annotated genes: Lipid metabolism > lipid trafficking > endoplasmic reticulum-plastid lipid transfer > phospholipid transverse translocation (14); Lipid metabolism > lipid trafficking > endoplasmic reticulum-plastid lipid transfer > TGD lipid importer complex (3); Lipid metabolism > lipid trafficking > endoplasmic reticulum-plastid lipid transfer > lipid trafficking cofactor (TGD4) (1); Lipid metabolism > lipid trafficking > endoplasmic reticulum-plastid lipid transfer > lipid trafficking cofactor (TGD5) (1); Lipid metabolism > lipid trafficking > endoplasmic reticulum-plastid lipid transfer > long-chain acyl-CoA synthetase (LACS9) (2)
